A KEGG organism pathway
Organism: Agrobacterium larrymoorei (Prokaryotes > Bacteria > Alphaproteobacteria > Agrobacterium)
Projected from a reference pathway through KEGG orthologs, so not all of it need apply to this organism.

Reaction sequence 1
Step 1: 5-Phospho-alpha-D-ribose 1-diphosphate <=> 1-(5-Phospho-D-ribosyl)-ATP. 1-(5-Phospho-D-ribosyl)-ATP + Diphosphate <=> ATP + 5-Phospho-alpha-D-ribose 1-diphosphate (R01071, EC 2.4.2.17). Catalysed by ATP phosphoribosyltransferase: CFBP5473_12410; ATP phosphoribosyltransferase regulatory subunit: CFBP5473_12415.
Step 2: 1-(5-Phospho-D-ribosyl)-ATP => Phosphoribosyl-AMP. 1-(5-Phospho-D-ribosyl)-ATP + H2O <=> Phosphoribosyl-AMP + Diphosphate (R04035, EC 3.6.1.31). Catalysed by phosphoribosyl-ATP pyrophosphohydrolase: CFBP5473_01045.
Step 3: Phosphoribosyl-AMP => 5-(5-Phospho-D-ribosylaminoformimino)-1-(5-phosphoribosyl)-imidazole-4-carboxamide. Phosphoribosyl-AMP + H2O <=> 5-(5-Phospho-D-ribosylaminoformimino)-1-(5-phosphoribosyl)-imidazole-4-carboxamide (R04037, EC 3.5.4.19). Catalysed by phosphoribosyl-AMP cyclohydrolase: hisI (CFBP5473_07605).
Step 4: 5-(5-Phospho-D-ribosylaminoformimino)-1-(5-phosphoribosyl)-imidazole-4-carboxamide <=> N-(5'-Phospho-D-1'-ribulosylformimino)-5-amino-1-(5''-phospho-D-ribosyl)-4-imidazolecarboxamide (R04640, EC 5.3.1.16). Catalysed by phosphoribosylformimino-5-aminoimidazole carboxamide ribotide isomerase: hisA (CFBP5473_01035).
Step 5: N-(5'-Phospho-D-1'-ribulosylformimino)-5-amino-1-(5''-phospho-D-ribosyl)-4-imidazolecarboxamide => D-erythro-1-(Imidazol-4-yl)glycerol 3-phosphate. N-(5'-Phospho-D-1'-ribulosylformimino)-5-amino-1-(5''-phospho-D-ribosyl)-4-imidazolecarboxamide + L-Glutamine <=> D-erythro-1-(Imidazol-4-yl)glycerol 3-phosphate + 1-(5'-Phosphoribosyl)-5-amino-4-imidazolecarboxamide + L-Glutamate (R04558, EC 4.3.2.10). Catalysed by imidazole glycerol-phosphate synthase subunit HisF: hisF (CFBP5473_01040); imidazole glycerol-phosphate synthase subunit HisH: hisH (CFBP5473_01030).
Step 6: D-erythro-1-(Imidazol-4-yl)glycerol 3-phosphate => 3-(Imidazol-4-yl)-2-oxopropyl phosphate. D-erythro-1-(Imidazol-4-yl)glycerol 3-phosphate <=> 3-(Imidazol-4-yl)-2-oxopropyl phosphate + H2O (R03457, EC 4.2.1.19). Catalysed by imidazoleglycerol-phosphate dehydratase: hisB (CFBP5473_01020).
Step 7: 3-(Imidazol-4-yl)-2-oxopropyl phosphate <=> L-Histidinol phosphate. L-Histidinol phosphate + 2-Oxoglutarate <=> 3-(Imidazol-4-yl)-2-oxopropyl phosphate + L-Glutamate (R03243, EC 2.6.1.9). Catalysed by histidinol-phosphate aminotransferase: CFBP5473_10350, CFBP5473_20045.
Step 8: L-Histidinol phosphate => L-Histidinol. L-Histidinol phosphate + H2O <=> L-Histidinol + Orthophosphate (R03013, EC 3.1.3.15). Catalysed by histidinol-phosphatase: hisN (CFBP5473_03095).
Step 9: L-Histidinol => L-Histidinal. L-Histidinol + NAD+ <=> L-Histidinal + NADH + H+ (R03012, EC 1.1.1.23). Catalysed by histidinol dehydrogenase: hisD (CFBP5473_12825).
Step 10: L-Histidinal => L-Histidine. L-Histidinal + H2O + NAD+ <=> L-Histidine + NADH + H+ (R01163, EC 1.1.1.23). Catalysed by histidinol dehydrogenase: hisD.

Reaction sequence 2
Step 1: L-Histidine => Urocanate. L-Histidine <=> Urocanate + Ammonia (R01168, EC 4.3.1.3). Catalysed by histidine ammonia-lyase: hutH (CFBP5473_00760).
Step 2: Urocanate => 4-Imidazolone-5-propanoate. 4-Imidazolone-5-propanoate <=> Urocanate + H2O (R02914, EC 4.2.1.49). Catalysed by urocanate hydratase: CFBP5473_00770.
Step 3: 4-Imidazolone-5-propanoate => N-Formimino-L-glutamate. 4-Imidazolone-5-propanoate + H2O <=> N-Formimino-L-glutamate (R02288, EC 3.5.2.7). Catalysed by imidazolonepropionase: CFBP5473_00755.
Step 4: N-Formimino-L-glutamate => N-Formyl-L-glutamate. N-Formimino-L-glutamate + H2O <=> N-Formyl-L-glutamate + Ammonia (R02286, EC 3.5.3.13). Catalysed by formimidoylglutamate deiminase: CFBP5473_00750.
Step 5: N-Formyl-L-glutamate => L-Glutamate. N-Formyl-L-glutamate + H2O <=> Formate + L-Glutamate (R00525, EC 3.5.1.68). Catalysed by N-formylglutamate deformylase: hutG (CFBP5473_00765).

Further reactions
- Imidazole-4-acetaldehyde => Imidazole-4-acetate. Imidazole-4-acetaldehyde + NAD+ + H2O <=> Imidazole-4-acetate + NADH + H+ (R04065, EC 1.2.1.3). Catalysed by aldehyde dehydrogenase (NAD+): CFBP5473_24455.

Name of this pathway: Histidine metabolism - Agrobacterium larrymoorei
KEGG pathway alf00340
Class: Metabolism > Amino acid metabolism

Modules complete in this genome
- Histidine biosynthesis, PRPP => histidine (M00026)
- Histidine degradation, histidine => N-formiminoglutamate => glutamate (M00045)
